Nitrogen metabolism in Stenotrophomonas acidaminiphila ZAC14D2 NAIMI4 2
Subsystem of EMBL GEMs Stenotrophomonas acidaminiphila ZAC14D2 NAIMI4 2, a genome-scale metabolic model of Stenotrophomonas acidaminiphila ZAC14D2 NAIMI4 2. It holds 4 reactions and 3 genes.
The model file names no subsystems; reactions are grouped by the subsystem or pathway that their identifiers have in BiGG, VMH, KEGG or MetaCyc, so a group may be only a fragment of its pathway.

reaction | equation | compartment | EC | gene rule | PMID
AGMDA: Agmatine deaminase | Agmatine + H2O => H+ + Ammonium + N-Carbamoylputrescine | cytosol | 3.5.3.12 | WP_054666296.1 | -
CBPAH: N-carbamoylputrescine amidohydrolase | 2 H+ + 2 H2O + N-Carbamoylputrescine => Bicarbonate + Ammonium + Putrescine | cytosol | - | WP_054666300.1 | -
ALLTN: Allantoinase | Allantoin + H2O => Allantoate + H+ | cytosol | 3.5.2.5 | WP_054663112.1 | -
UGLYCH: Ureidoglycolate hydrolase | 2 H+ + H2O + (-)-Ureidoglycolate => CO2 + Glyoxylate + 2 Ammonium | cytosol | 3.5.3.19 | - | -